Organism: Paracoccus tegillarcae. Proteins placed by automatic annotation (unreviewed entries).

Member: phosphatidylglycerol--prolipoprotein diacylglyceryl transferase (EC 2.5.1.145). Genes: lgt (CUV01_16995, A0A2K9EKG5)
  L-cysteinyl-[prolipoprotein] + a 1,2-diacyl-sn-glycero-3-phospho-(1'-sn-glycerol) = an S-1,2-diacyl-sn-glyceryl-L-cysteinyl-[prolipoprotein] + sn-glycerol 1-phosphate + H(+) [RHEA:56712]

Pathway: lipoprotein biosynthesis (diacylglyceryl transfer) (protein modification) in Paracoccus tegillarcae.
